Hexose metabolism in Rhizobacter terrae

Class: Carbohydrate metabolism. Proteins placed by automatic annotation (unreviewed entries).

Member: aldose 1-epimerase (EC 5.1.3.3). Genes: DZC73_10150 (A0A3N7HTS5)
  alpha-D-glucose = beta-D-glucose [RHEA:10264]
